IMP biosynthesis via salvage pathway in Pararhodobacter aggregans

Class: Purine metabolism. Proteins placed by automatic annotation (unreviewed entries).

Sub-pathway: IMP from hypoxanthine
Step 1 of 1: hypoxanthine phosphoribosyltransferase (EC 2.4.2.8). Genes: hpt (DDE23_06615, A0A2T7UVX6)
  GMP + diphosphate = guanine + 5-phospho-alpha-D-ribose 1-diphosphate [RHEA:25424]
  IMP + diphosphate = hypoxanthine + 5-phospho-alpha-D-ribose 1-diphosphate [RHEA:17973]
